A KEGG organism pathway
Organism: Salvia splendens (scarlet sage) (Eukaryotes > Plants > Eudicots > Mint family)
The steps and any description are KEGG's general ones. This genome's genes are matched to them by orthology.

Reactions:
  Crotonoyl-CoA => (S)-3-Hydroxybutanoyl-CoA. (S)-3-Hydroxybutanoyl-CoA <=> Crotonoyl-CoA + H2O (R03026, EC 4.2.1.17). Catalysed by enoyl-CoA hydratase: 121801444, 121796060.
  Acetoacetyl-CoA => Acetyl-CoA. 2 Acetyl-CoA <=> CoA + Acetoacetyl-CoA (R00238, EC 2.3.1.9). Catalysed by acetyl-CoA C-acetyltransferase: 121744984, 121758207, 121776322, 121741941, 121753586.
  L-Lysine => N6-(L-1,3-Dicarboxypropyl)-L-lysine. N6-(L-1,3-Dicarboxypropyl)-L-lysine + NADP+ + H2O <=> L-Lysine + 2-Oxoglutarate + NADPH + H+ (R00716, EC 1.5.1.8). Catalysed by alpha-aminoadipic semialdehyde synthase: 121799967, 121796221.
  N6-(L-1,3-Dicarboxypropyl)-L-lysine <=> L-2-Aminoadipate 6-semialdehyde. N6-(L-1,3-Dicarboxypropyl)-L-lysine + NAD+ + H2O <=> L-Glutamate + L-2-Aminoadipate 6-semialdehyde + NADH + H+ (R02313, EC 1.5.1.9). Catalysed by alpha-aminoadipic semialdehyde synthase: 121799967, 121796221.
  L-2-Aminoadipate 6-semialdehyde => L-2-Aminoadipate. L-2-Aminoadipate 6-semialdehyde + NAD+ + H2O <=> L-2-Aminoadipate + NADH + H+ (R03102, EC 1.2.1.31). Catalysed by aldehyde dehydrogenase family 7 member A1: 121772143, 121801193, 121789974, 121797122, 121769176.
  L-2-Aminoadipate 6-semialdehyde => L-2-Aminoadipate. L-2-Aminoadipate 6-semialdehyde + NADP+ + H2O <=> L-2-Aminoadipate + NADPH + H+ (R03103, EC 1.2.1.31). Catalysed by aldehyde dehydrogenase family 7 member A1: 121772143, 121801193, 121789974, 121797122, 121769176.
  [Dihydrolipoyllysine-residue succinyltransferase] S-glutaryldihydrolipoyllysine => Glutaryl-CoA. Glutaryl-CoA + Enzyme N6-(dihydrolipoyl)lysine <=> CoA + [Dihydrolipoyllysine-residue succinyltransferase] S-glutaryldihydrolipoyllysine (R02571, EC 2.3.1.61). Catalysed by 2-oxoglutarate dehydrogenase E2 component (dihydrolipoamide succinyltransferase): 121798938, 121748835, 121792298.
  Enzyme N6-(dihydrolipoyl)lysine => Enzyme N6-(lipoyl)lysine. Enzyme N6-(dihydrolipoyl)lysine + NAD+ <=> Enzyme N6-(lipoyl)lysine + NADH + H+ (R07618, EC 1.8.1.4). Catalysed by dihydrolipoyl dehydrogenase: 121771820, 121771955, 121799806, 121801228, 121801853, 121749036, 121792318, 121807320, 121767638, 121768138, 121796082.
  L-Pipecolate => (S)-2,3,4,5-Tetrahydropyridine-2-carboxylate. L-Pipecolate + Oxygen <=> (S)-2,3,4,5-Tetrahydropyridine-2-carboxylate + Hydrogen peroxide (R02204, EC 1.5.3.7). Catalysed by sarcosine oxidase / L-pipecolate oxidase: 121784701, 121751991.
  Protein lysine => Protein N6-methyl-L-lysine. Protein lysine + S-Adenosyl-L-methionine <=> Protein N6-methyl-L-lysine + S-Adenosyl-L-homocysteine (R03875, EC 2.1.1.354, 2.1.1.355, 2.1.1.356, 2.1.1.357, 2.1.1.368, 2.1.1.369, 2.1.1.60). Catalysed by [histone H3]-lysine9 N-trimethyltransferase EHMT: 121785100, 121804683, 121751931, 121779411, 121779669, 121782525, 121808442, 121782891; [histone H3]-lysine4/36 N-trimethyltransferase SMYD: 121811324, 121786462; [histone H3]-lysine27 N-trimethyltransferase EZH2: 121786771, 121740851; [histone H3]-lysine36 N-dimethyltransferase SETMAR: 121760753, SDG20 (121792294), 121796946; calmodulin-lysine N-methyltransferase: 121785914, 121747939; [histone H3]-lysine4 N-trimethyltransferase ATXR3: 121744849, 121759322, 121741974, 121755923; [histone H3]-lysine9 N-dimethyltransferase: 121748405, 121804908, 121752105, 121806821; [histone H3]-lysine27 N-methyltransferase: 121747474, 121750933, 121778600, 121780604.
  Protein N6-methyl-L-lysine => Protein N6,N6-dimethyl-L-lysine. S-Adenosyl-L-methionine + Protein N6-methyl-L-lysine <=> S-Adenosyl-L-homocysteine + Protein N6,N6-dimethyl-L-lysine (R04866, EC 2.1.1.354, 2.1.1.355, 2.1.1.356, 2.1.1.357, 2.1.1.368, 2.1.1.60). Catalysed by [histone H3]-lysine9 N-trimethyltransferase EHMT: 121785100, 121804683, 121751931, 121779411, 121779669, 121782525, 121808442, 121782891; [histone H3]-lysine4/36 N-trimethyltransferase SMYD: 121811324, 121786462; [histone H3]-lysine27 N-trimethyltransferase EZH2: 121786771, 121740851; [histone H3]-lysine36 N-dimethyltransferase SETMAR: 121760753, SDG20, 121796946; calmodulin-lysine N-methyltransferase: 121785914, 121747939; [histone H3]-lysine4 N-trimethyltransferase ATXR3: 121744849, 121759322, 121741974, 121755923; [histone H3]-lysine9 N-dimethyltransferase: 121748405, 121804908, 121752105, 121806821.
  Protein N6,N6-dimethyl-L-lysine => Protein N6,N6,N6-trimethyl-L-lysine. S-Adenosyl-L-methionine + Protein N6,N6-dimethyl-L-lysine <=> S-Adenosyl-L-homocysteine + Protein N6,N6,N6-trimethyl-L-lysine (R04867, EC 2.1.1.354, 2.1.1.355, 2.1.1.356, 2.1.1.60). Catalysed by [histone H3]-lysine9 N-trimethyltransferase EHMT: 121785100, 121804683, 121751931, 121779411, 121779669, 121782525, 121808442, 121782891; [histone H3]-lysine4/36 N-trimethyltransferase SMYD: 121811324, 121786462; [histone H3]-lysine27 N-trimethyltransferase EZH2: 121786771, 121740851; calmodulin-lysine N-methyltransferase: 121785914, 121747939; [histone H3]-lysine4 N-trimethyltransferase ATXR3: 121744849, 121759322, 121741974, 121755923.
  4-Trimethylammoniobutanal => 4-Trimethylammoniobutanoate. 4-Trimethylammoniobutanal + NAD+ + H2O <=> 4-Trimethylammoniobutanoate + NADH + H+ (R03283, EC 1.2.1.3). Catalysed by aldehyde dehydrogenase (NAD+): 121769907, 121811165, 121756856, 121758725, 121786119, 121787403, 121801245, 121774679, 121801869, 121748310, 121762588, 121777234, 121767169, 121781063, 121755808; aldehyde dehydrogenase family 7 member A1: 121772143, 121801193, 121789974, 121797122, 121769176.

Compounds on the reference map, across all species:
Acetyl-CoA; 2-Oxoglutarate; Glycine; Succinate; L-Lysine; Thiamin diphosphate; Butanoyl-CoA; Acetoacetate; 2-Oxoadipate; Acetoacetyl-CoA; L-Pipecolate; 5-Aminopentanoate; N6-(L-1,3-Dicarboxypropyl)-L-lysine; (S)-2,3,4,5-Tetrahydropyridine-2-carboxylate; Carnitine; Glutarate; Glutaryl-CoA; D-Lysine; Crotonoyl-CoA; L-2-Aminoadipate; 5-Aminopentanamide; (R)-2-Hydroxyglutarate; (3S)-3,6-Diaminohexanoate; (S)-3-Hydroxybutanoyl-CoA; 4-Trimethylammoniobutanal; 4-Trimethylammoniobutanoate; (3S,5S)-3,5-Diaminohexanoate; Procollagen 5-hydroxy-L-lysine; (3S)-3-Hydroxy-N6,N6,N6-trimethyl-L-lysine; Cadaverine; Protein lysine; N6-Acetyl-L-lysine; 5-Acetamidopentanoate; (S)-2-Hydroxyglutarate; 6-Amino-2-oxohexanoate; 5-Oxopentanoate; 5-Phosphooxy-L-lysine; (S)-5-Amino-3-oxohexanoic acid; N6,N6,N6-Trimethyl-L-lysine; D-Lysopine; L-2-Aminoadipate 6-semialdehyde; Delta1-Piperideine-2-carboxylate; 5-(D-Galactosyloxy)-L-lysine-procollagen; (2R,5S)-2,5-Diaminohexanoate; L-3-Aminobutyryl-CoA; Protein N6-methyl-L-lysine; Protein N6,N6-dimethyl-L-lysine; Protein N6,N6,N6-trimethyl-L-lysine; 6-Acetamido-2-oxohexanoate; 2-Amino-5-oxohexanoate; [Dihydrolipoyllysine-residue succinyltransferase] S-glutaryldihydrolipoyllysine; 5-Aminopentanal; Enzyme N6-(lipoyl)lysine; Enzyme N6-(dihydrolipoyl)lysine; L-Hydroxylysine; 4-Carboxy-1-hydroxybutyryl-ThPP

The pathway described above: Lysine degradation - Salvia splendens (scarlet sage)
KEGG pathway sspl00310
Class: Metabolism > Amino acid metabolism

Related pathways:
  Citrate cycle (TCA cycle); Lysine biosynthesis; Biotin metabolism
